Organism: Macaca mulatta

Receptors in cell-cell communication lists:
ANXA2: listed by ConnectomeDB2025; inferred from the human pair; PMID 15545357, 21641406
PLSCR2: listed by ConnectomeDB2025; inferred from the human pair; PMID 19333378
PLSCR4: listed by ConnectomeDB2025; inferred from the human pair; PMID 19333378

Ligand: SLPI